# Kaladp0002s0016 targets

Organism: Kalanchoe laxiflora
Source: PlantRegMap
Method: promoter scan with the factor's binding motif, no further support

Genes with the motif in their promoter (365):
Kaladp0001s0022, Kaladp0001s0077, Kaladp0001s0092, Kaladp0001s0184, Kaladp0001s0193, Kaladp0001s0285, Kaladp0001s0298, Kaladp0002s0100, Kaladp0002s0122, Kaladp0003s0073, Kaladp0003s0143, Kaladp0004s0016, Kaladp0005s0030, Kaladp0005s0061, Kaladp0005s0064, Kaladp0006s0061, Kaladp0007s0079, Kaladp0008s0064, Kaladp0008s0106, Kaladp0008s0226, Kaladp0008s0244, Kaladp0008s0470, Kaladp0008s0516, Kaladp0008s0517, Kaladp0008s0594,
Kaladp0008s0673, Kaladp0008s0693, Kaladp0010s0147, Kaladp0011s0152, Kaladp0011s0245, Kaladp0011s0289, Kaladp0011s0415, Kaladp0011s0435, Kaladp0011s0459, Kaladp0011s0470, Kaladp0011s0478, Kaladp0011s0479, Kaladp0011s1022, Kaladp0011s1075, Kaladp0011s1191, Kaladp0011s1229, Kaladp0011s1236, Kaladp0011s1287, Kaladp0011s1308, Kaladp0012s0007, Kaladp0012s0010, Kaladp0012s0084, Kaladp0015s0001, Kaladp0015s0166, Kaladp0015s0211,
Kaladp0016s0031, Kaladp0016s0045, Kaladp0016s0136, Kaladp0016s0237, Kaladp0016s0265, Kaladp0016s0341, Kaladp0016s0373, Kaladp0018s0119, Kaladp0018s0157, Kaladp0018s0262, Kaladp0018s0306, Kaladp0019s0013, Kaladp0019s0017, Kaladp0019s0129, Kaladp0020s0147, Kaladp0020s0180, Kaladp0022s0043, Kaladp0022s0245, Kaladp0023s0068, Kaladp0024s0026, Kaladp0024s0028, Kaladp0024s0147, Kaladp0024s0339, Kaladp0024s0514, Kaladp0024s0676,
Kaladp0024s0813, Kaladp0024s0872, Kaladp0024s0873, Kaladp0024s0874, Kaladp0024s0915, Kaladp0024s0925, Kaladp0026s0007, Kaladp0026s0015, Kaladp0026s0016, Kaladp0026s0106, Kaladp0026s0128, Kaladp0026s0136, Kaladp0027s0017, Kaladp0027s0054, Kaladp0028s0072, Kaladp0029s0045, Kaladp0030s0018, Kaladp0030s0072, Kaladp0031s0097, Kaladp0032s0180, Kaladp0033s0080, Kaladp0033s0157, Kaladp0033s0167, Kaladp0033s0188, Kaladp0033s0208,
Kaladp0033s0274, Kaladp0033s0339, Kaladp0034s0021, Kaladp0034s0023, Kaladp0034s0063, Kaladp0034s0137, Kaladp0035s0003, Kaladp0036s0110, Kaladp0036s0170, Kaladp0036s0189, Kaladp0036s0243, Kaladp0037s0053, Kaladp0037s0082, Kaladp0037s0138, Kaladp0037s0157, Kaladp0037s0185, Kaladp0037s0192, Kaladp0038s0041, Kaladp0039s0026, Kaladp0039s0038, Kaladp0039s0134, Kaladp0039s0336, Kaladp0039s0445, Kaladp0039s0452, Kaladp0039s0504,
Kaladp0039s0556, Kaladp0039s0570, Kaladp0039s0602, Kaladp0039s0635, Kaladp0039s0658, Kaladp0039s0703, Kaladp0039s0740, Kaladp0040s0021, Kaladp0040s0292, Kaladp0040s0335, Kaladp0040s0424, Kaladp0040s0712, Kaladp0040s0748, Kaladp0041s0036, Kaladp0042s0067, Kaladp0042s0304, Kaladp0042s0393, Kaladp0043s0074, Kaladp0043s0110, Kaladp0043s0168, Kaladp0044s0019, Kaladp0044s0071, Kaladp0045s0023, Kaladp0045s0071, Kaladp0045s0124,
Kaladp0045s0144, Kaladp0045s0176, Kaladp0045s0251, Kaladp0045s0516, Kaladp0046s0137, Kaladp0046s0141, Kaladp0046s0217, Kaladp0047s0087, Kaladp0048s0028, Kaladp0048s0115, Kaladp0048s0121, Kaladp0048s0139, Kaladp0048s0197, Kaladp0048s0324, Kaladp0048s0390, Kaladp0048s0518, Kaladp0048s0759, Kaladp0048s0883, Kaladp0048s0888, Kaladp0050s0126, Kaladp0050s0164, Kaladp0050s0203, Kaladp0050s0224, Kaladp0051s0073, Kaladp0053s0029,
Kaladp0053s0104, Kaladp0053s0152, Kaladp0053s0204, Kaladp0053s0262, Kaladp0053s0405, Kaladp0053s0412, Kaladp0053s0495, Kaladp0053s0652, Kaladp0054s0034, Kaladp0054s0051, Kaladp0055s0038, Kaladp0055s0083, Kaladp0055s0084, Kaladp0055s0103, Kaladp0055s0193, Kaladp0055s0254, Kaladp0055s0340, Kaladp0055s0456, Kaladp0055s0535, Kaladp0056s0090, Kaladp0056s0123, Kaladp0057s0030, Kaladp0057s0090, Kaladp0058s0012, Kaladp0058s0107,
Kaladp0058s0165, Kaladp0058s0260, Kaladp0058s0304, Kaladp0058s0406, Kaladp0058s0448, Kaladp0058s0462, Kaladp0059s0046, Kaladp0059s0076, Kaladp0059s0207, Kaladp0059s0257, Kaladp0060s0095, Kaladp0060s0127, Kaladp0060s0407, Kaladp0060s0435, Kaladp0061s0021, Kaladp0061s0128, Kaladp0061s0142, Kaladp0062s0043, Kaladp0066s0013, Kaladp0067s0212, Kaladp0067s0272, Kaladp0068s0121, Kaladp0068s0127, Kaladp0068s0222, Kaladp0068s0249,
Kaladp0068s0295, Kaladp0069s0012, Kaladp0070s0029, Kaladp0070s0076, Kaladp0070s0077, Kaladp0070s0124, Kaladp0070s0148, Kaladp0071s0052, Kaladp0071s0094, Kaladp0071s0097, Kaladp0071s0295, Kaladp0071s0356, Kaladp0072s0017, Kaladp0072s0088, Kaladp0076s0014, Kaladp0076s0130, Kaladp0076s0196, Kaladp0076s0243, Kaladp0076s0265, Kaladp0076s0300, Kaladp0076s0362, Kaladp0079s0017, Kaladp0079s0062, Kaladp0079s0132, Kaladp0080s0110,
Kaladp0081s0146, Kaladp0081s0230, Kaladp0081s0303, Kaladp0081s0304, Kaladp0081s0359, Kaladp0082s0110, Kaladp0082s0157, Kaladp0082s0216, Kaladp0083s0076, Kaladp0084s0028, Kaladp0084s0044, Kaladp0085s0085, Kaladp0085s0141, Kaladp0086s0038, Kaladp0086s0059, Kaladp0087s0028, Kaladp0087s0114, Kaladp0088s0039, Kaladp0088s0058, Kaladp0088s0121, Kaladp0091s0064, Kaladp0091s0118, Kaladp0092s0061, Kaladp0092s0082, Kaladp0094s0023,
Kaladp0095s0050, Kaladp0095s0088, Kaladp0095s0190, Kaladp0095s0191, Kaladp0095s0202, Kaladp0095s0300, Kaladp0095s0457, Kaladp0095s0461, Kaladp0095s0534, Kaladp0095s0701, Kaladp0095s0783, Kaladp0095s0832, Kaladp0095s0837, Kaladp0096s0030, Kaladp0096s0072, Kaladp0098s0072, Kaladp0098s0180, Kaladp0098s0216, Kaladp0098s0224, Kaladp0099s0067, Kaladp0101s0017, Kaladp0101s0117, Kaladp0101s0122, Kaladp0101s0192, Kaladp0101s0310,
Kaladp0102s0088, Kaladp0102s0141, Kaladp0110s0001, Kaladp0152s0007, Kaladp0152s0008, Kaladp0208s0002, Kaladp0221s0001, Kaladp0252s0001, Kaladp0255s0011, Kaladp0262s0001, Kaladp0266s0032, Kaladp0278s0002, Kaladp0278s0032, Kaladp0351s0014, Kaladp0351s0018, Kaladp0395s0014, Kaladp0418s0004, Kaladp0418s0011, Kaladp0418s0013, Kaladp0442s0045, Kaladp0442s0046, Kaladp0488s0024, Kaladp0493s0002, Kaladp0496s0018, Kaladp0515s0135,
Kaladp0515s0151, Kaladp0520s0009, Kaladp0538s0002, Kaladp0550s0012, Kaladp0609s0005, Kaladp0630s0072, Kaladp0666s0035, Kaladp0671s0014, Kaladp0674s0077, Kaladp0674s0078, Kaladp0674s0114, Kaladp0674s0153, Kaladp0692s0001, Kaladp0748s0014, Kaladp0770s0002, Kaladp0772s0004, Kaladp0809s0006, Kaladp0845s0003, Kaladp0863s0014, Kaladp0867s0020, Kaladp0867s0021, Kaladp0878s0043, Kaladp0891s0006, Kaladp0911s0003, Kaladp0912s0016,
Kaladp0926s0014, Kaladp0938s0001, Kaladp0963s0001, Kaladp0963s0003, Kaladp0991s0001, Kaladp1073s0002, Kaladp1076s0002, Kaladp1128s0003, Kaladp1129s0038, Kaladp1141s0006, Kaladp1243s0002, Kaladp1261s0001, Kaladp1277s0004, Kaladp1304s0004, Kaladp1319s0043
